TIMM17A: predicted functional interactions
Reactome functional interaction network. Organism: Homo sapiens.

- TIMM17A has a predicted functional interaction (classifier score) with CHCHD4 (0.92), DNAJC15 (0.90), ROMO1 (0.90), SAMM50 (0.88), TIMM22 (0.88), TOMM22 (0.90), TOMM40 (0.94).